A KEGG organism pathway
Organism: Mannheimia haemolytica USDA-ARS-USMARC-183 (Prokaryotes > Bacteria > other Gammaproteobacteria > Mannheimia)
Derived from the reference map by orthology, which does not show that the pathway is active here.

Genes
  D650_25950: preprotein translocase subunit SecY [K03076]
  D650_2090: preprotein translocase subunit SecE [K03073]
  D650_17170: preprotein translocase subunit SecG [K03075]
  secD (D650_20490): protein translocase subunit SecD [K03072]
  secF (D650_20500): protein translocase subunit SecF [K03074]
  D650_20480: preprotein translocase subunit YajC [K03210]
  D650_1940: membrane protein insertase YidC [K03217]
  D650_9460: preprotein translocase subunit SecA [K03070; EC 7.4.2.8]
  D650_4330: protein-export chaperone SecB [K03071]
  D650_26480: signal recognition particle protein [K03106; EC 3.6.5.4]
  ffs (D650_28135): signal recognition particle sRNA small type [K01983]
  D650_6610: signal recognition particle-docking protein FtsY [K03110]
  D650_3850: twin-arginine translocase subunit TatA [K03116]
  D650_3860: twin-arginine translocase subunit TatB [K03117]
  tatC (D650_3870): twin-arginine translocase subunit TatC [K03118]
  lepB (D650_14190): signal peptidase I [K03100; EC 3.4.21.89]
  D650_26200: lipoprotein signal peptidase [K03101; EC 3.4.23.36]

Name of this pathway: Protein export - Mannheimia haemolytica USDA-ARS-USMARC-183
KEGG pathway mhq03060
Class: Genetic Information Processing > Folding, sorting and degradation
